Type II secretion/Type IV pili in Natranaeroarchaeum sulfidigenes AArc-S

Genome GCF_017094485.1 (Euryarchaeota); 1 of 27 orthologous groups present.

- FimV, Type IV pilus assembly protein FimV (COG3170): AArcS_RS09910 (WP_238477256.1, 1103 aa)
Not found in this genome: EpsS (COG6003), FimT (COG4970), GspC (COG3031), GspD (COG1450), GspE (COG2804), GspF (COG1459), GspL (COG4972), GspM (COG3166), GspN (COG6001), GspO (COG1989), GspO (COG2165), GspS (COG6002), ComE (COG4796), PulJ (COG4795), PilO (COG3167), PilA (COG4969), PilE (COG4968), PilF (COG3063), PilJ (COG6004), PilT (COG2805), PilV (COG4967), PilW (COG4966), PilX (COG4726), PilY1 (COG3419), PilX2 (COG6006), PilY2 (COG6005)
